Path2Models BMID000000141373: Pentose phosphate pathway
Organism: Encephalitozoon cuniculi (strain GB-M1)
13 reactions and 9 genes.
The model assigns no subsystems; reactions are grouped by the KEGG pathway of their KEGG reaction, so a group may be only a fragment of its pathway. Arrows are two-way because the pipeline did not curate directions.

reaction | equation | compartment | EC | gene rule | PMID
MNXR2184_i: D-fructose-1,6-bisphosphate D-glyceraldehyde-3-phosphate-lyase (glycerone-phosphate-forming) | D-fructofuranose 1,6-bisphosphate(4-) ⇌ D-glyceraldehyde 3-phosphate + glycerone phosphate | intracellular | 4.1.2.13 | ECU01_0240 | -
MNXR56324_i: Sedoheptulose-7-phosphate:D-glyceraldehyde-3-phosphate glycolaldehyde transferase | sedoheptulose 7-phosphate(2-) + D-glyceraldehyde 3-phosphate ⇌ D-xylulose 5-phosphate(2-) + D-ribose 5-phosphate | intracellular | 2.2.1.1 | ECU06_0120 | -
MNXR55894_i: D-ribose-5-phosphate aldose-ketose-isomerase | D-ribulose 5-phosphate(2-) ⇌ D-ribose 5-phosphate | intracellular | 5.3.1.20, 5.3.1.6 | ECU10_0180 | -
MNXR4653_i: D-Ribulose-5-phosphate 3-epimerase | D-xylulose 5-phosphate(2-) ⇌ D-ribulose 5-phosphate(2-) | intracellular | 5.1.3.1 | ECU06_1040 | -
MNXR2793_i: 6-phospho-D-gluconate:NADP+ 2-oxidoreductase (decarboxylating) | CO(2) + D-ribulose 5-phosphate(2-) + NADPH ⇌ 6-phosphonatooxy-D-gluconate + NADP(+) | intracellular | 1.1.1.-, 1.1.1.44 | ECU05_0860 | -
MNXR4190_i: 6-Phospho-D-glucono-1,5-lactone lactonohydrolase | H2O + 6-O-phosphono-D-glucono-1,5-lactone ⇌ H(+) + 6-phosphonatooxy-D-gluconate | intracellular | 3.1.1.31 | ECU04_0730 | -
MNXR2456_i: D-glucose-6-phosphate:NADP+ 1-oxidoreductase | H(+) + 6-O-phosphono-D-glucono-1,5-lactone + NADPH ⇌ NADP(+) + beta-D-glucose 6-phosphate(2-) | intracellular | 1.1.1.49 | ECU08_1850 | -
MNXR6501_i: alpha-D-Glucose 6-phosphate ketol-isomerase | alpha-D-glucose 6-phosphate(2-) ⇌ beta-D-glucose 6-phosphate(2-) | intracellular | 5.1.3.15, 5.3.1.9 | ECU05_0650 | -
MNXR35646_i: D-Fructose 6-phosphate:D-glyceraldehyde-3-phosphate glycolaldehyde transferase | D-xylulose 5-phosphate(2-) + D-erythrose 4-phosphate(2-) ⇌ D-glyceraldehyde 3-phosphate + beta-D-fructofuranose 6-phosphate(2-) | intracellular | 2.2.1.1 | ECU06_0120 | -
MNXR39694_i: ATP:D-fructose-6-phosphate 1-phosphotransferase | H(+) + D-fructofuranose 1,6-bisphosphate(4-) + ADP ⇌ ATP + beta-D-fructofuranose 6-phosphate(2-) | intracellular | 2.7.1.11 | ECU03_0680 | -
MNXR35757_i: alpha-D-Glucose 6-phosphate ketol-isomerase | beta-D-fructofuranose 6-phosphate(2-) ⇌ alpha-D-glucose 6-phosphate(2-) | intracellular | 5.3.1.9 | ECU05_0650 | -
MNXR39683_i: D-Fructose-1,6-bisphosphate 1-phosphohydrolase | H2O + D-fructofuranose 1,6-bisphosphate(4-) ⇌ beta-D-fructofuranose 6-phosphate(2-) + phosphate | intracellular | 3.1.3.11 | ECU03_0680 | -
MNXR39702_i: ADP:D-fructose-6-phosphate 1-phosphotransferase | H(+) + AMP + D-fructofuranose 1,6-bisphosphate(4-) ⇌ ADP + beta-D-fructofuranose 6-phosphate(2-) | intracellular | 2.7.1.146 | ECU03_0680 | -

Genes: ECU01_0240, ECU03_0680, ECU05_0650, ECU06_0120, ECU10_0180, ECU06_1040, ECU05_0860, ECU04_0730, ECU08_1850